Formaldehyde degradation in Methylogaea oryzae

Class: One-carbon metabolism. Proteins placed by automatic annotation (unreviewed entries).

Sub-pathway: formate from formaldehyde (H(4)MPT route)
Step 3 of 5: methenyltetrahydromethanopterin cyclohydrolase (EC 3.5.4.27). Genes: mch (MoryE10_28870, A0A8D5AJC9)
  5,10-methenyl-5,6,7,8-tetrahydromethanopterin + H2O = N(5)-formyl-5,6,7,8-tetrahydromethanopterin + H(+) [RHEA:19053]
Step 4 of 5: formylmethanofuran--tetrahydromethanopterin N-formyltransferase (EC 2.3.1.101). Genes: ffsA (MoryE10_28940, A0A8D4VQN8)
  N-formylmethanofuran + 5,6,7,8-tetrahydromethanopterin + H(+) = N(5)-formyl-5,6,7,8-tetrahydromethanopterin + methanofuran [RHEA:18061]
